Organism: Polaribacter vadi. Proteins placed by automatic annotation (unreviewed entries).

Sub-pathway: 7,8-dihydroneopterin triphosphate from GTP
Step 1 of 1: GTP cyclohydrolase I (EC 3.5.4.16). Genes: folE (LPB3_03615, A0A1B8U0U7)
  GTP + H2O = 7,8-dihydroneopterin 3'-triphosphate + formate + H(+) [RHEA:17473]

Pathway: 7,8-dihydroneopterin triphosphate biosynthesis (cofactor biosynthesis) in Polaribacter vadi.
